Carbohydrate metabolism > starch metabolism > biosynthesis > starch synthase activities > starch synthase (SS5)
Oropetium thomaeum, MapMan bin assignment (PLAZA 5.0)

Identifier: 3.2.2.4.5
Parent bin: Carbohydrate metabolism > starch metabolism > biosynthesis > starch synthase activities

Genes assigned to this bin (2):
- Ot_Chr1_g04576
- Ot_Chr5_g03658
